AGORA2 Bacteroides clarus ERR2230074: Pyrimidine catabolism
Organism: Bacteroides clarus ERR2230074
9 reactions and 7 genes.

1. DCMP Deaminase (DCMPDA), EC 3.5.4.12
   dCMP + Water + proton <=> dUMP + Ammonium  (cytosol)
   Genes: ERR2230074.contigs.RAST.CDS.2986

2. 5-Nucleotidase (dUMP) (NTD1), EC 3.1.3.5, 3.1.3.89
   dUMP + Water => Deoxyuridine + hydrogenphosphate  (cytosol)
   Genes: (ERR2230074.contigs.RAST.CDS.64 or ERR2230074.contigs.RAST.CDS.1973 or ERR2230074.contigs.RAST.CDS.65) or ERR2230074.contigs.RAST.CDS.255

3. DUTP Diphosphatase (DUTPDP), EC 3.6.1.-, 3.6.1.23, 3.6.1.9
   dUTP + Water => dUMP + proton + Diphosphate  (cytosol)
   Genes: ERR2230074.contigs.RAST.CDS.1194

4. 5-Nucleotidase (UMP) (NTD2), EC 3.1.3.5
   Water + UMP => hydrogenphosphate + Uridine  (cytosol)
   Genes: ERR2230074.contigs.RAST.CDS.65 or ERR2230074.contigs.RAST.CDS.64 or ERR2230074.contigs.RAST.CDS.1973

5. 5-Nucleotidase (dCMP) (NTD3), EC 3.1.3.5, 3.1.3.89
   dCMP + Water => Deoxycytidine + hydrogenphosphate  (cytosol)
   Genes: ERR2230074.contigs.RAST.CDS.64 or ERR2230074.contigs.RAST.CDS.1973 or ERR2230074.contigs.RAST.CDS.65

6. Deoxycytidine Deaminase (DCYTD), EC 3.5.4.5
   Deoxycytidine + Water + proton => Deoxyuridine + Ammonium  (cytosol)
   Genes: ERR2230074.contigs.RAST.CDS.765

7. 5-Nucleotidase (CMP) (NTD4), EC 3.1.3.5, 3.1.3.91
   CMP + Water => Cytidine + hydrogenphosphate  (cytosol)
   Genes: ERR2230074.contigs.RAST.CDS.65 or ERR2230074.contigs.RAST.CDS.1973 or ERR2230074.contigs.RAST.CDS.64

8. Cytidine Deaminase (CYTD), EC 3.5.4.5
   Cytidine + Water + proton => Ammonium + Uridine  (cytosol)
   Genes: ERR2230074.contigs.RAST.CDS.765

9. 5-Nucleotidase (dTMP) (NTD5), EC 3.1.3.35, 3.1.3.5, 3.1.3.89
   dTMP + Water => hydrogenphosphate + Thymidine  (cytosol)
   Genes: ERR2230074.contigs.RAST.CDS.1973 or ERR2230074.contigs.RAST.CDS.64 or ERR2230074.contigs.RAST.CDS.65

Genes: ERR2230074.contigs.RAST.CDS.765, ERR2230074.contigs.RAST.CDS.2986, ERR2230074.contigs.RAST.CDS.1194, ERR2230074.contigs.RAST.CDS.64, ERR2230074.contigs.RAST.CDS.1973, ERR2230074.contigs.RAST.CDS.65, ERR2230074.contigs.RAST.CDS.255